Glycogen biosynthesis in candidate division MSBL1 archaeon SCGC-AAA382A20

Class: Glycan biosynthesis. Proteins placed by automatic annotation (unreviewed entries).

Other members. Genes: AKJ51_01905 (A0A133VL54)
